5-phospho-alpha-D-ribose 1-diphosphate biosynthesis in Terriglobus albidus

Class: Metabolic intermediate biosynthesis. Proteins placed by automatic annotation (unreviewed entries).

Sub-pathway: 5-phospho-alpha-D-ribose 1-diphosphate from D-ribose 5-phosphate (route I)
Step 1 of 1: ribose-phosphate diphosphokinase (EC 2.7.6.1). Genes: prs (FTW19_05355, A0A5B9EBT2)
  D-ribose 5-phosphate + ATP = 5-phospho-alpha-D-ribose 1-diphosphate + AMP + H(+) [RHEA:15609]
